MapMan bin: DNA damage response > mismatch repair (MMR) > MSH2-x mismatch repair heterodimer components > component MSH2
Species: Fragaria vesca
Database: MapMan bin assignment (PLAZA 5.0)
Identifier: 14.7.1.1
Parent bin: DNA damage response > mismatch repair (MMR) > MSH2-x mismatch repair heterodimer components

Genes assigned to this bin (1):
- FvH4_5g12700
